# Protein homeostasis > proteolysis > serine-type peptidase activities > S54-class protease (RBL))

Organism: Trifolium pratense
Source: MapMan bin assignment (PLAZA 5.0)

Genes assigned to this bin (24):
TPR.G10749, TPR.G10848, TPR.G12017, TPR.G12683, TPR.G13089, TPR.G16082, TPR.G17398, TPR.G1807, TPR.G1983, TPR.G23478, TPR.G24312, TPR.G24940, TPR.G27640, TPR.G32290, TPR.G32456, TPR.G32697, TPR.G32882, TPR.G32945, TPR.G34198, TPR.G34324, TPR.G36683, TPR.G37233, TPR.G3767, TPR.G5577

Identifier: 19.4.2.6
Parent bin: Protein homeostasis > proteolysis > serine-type peptidase activities
